A KEGG organism pathway
Organism: Sneathiella marina (Prokaryotes > Bacteria > Alphaproteobacteria > Sneathiella)
The steps and any description are KEGG's general ones. This genome's genes are matched to them by orthology.

## Genes
cysE (NBZ79_12335): serine O-acetyltransferase [K00640; EC 2.3.1.30]

This pathway is Exopolysaccharide biosynthesis - Sneathiella marina.
KEGG pathway snea00543
Class: Metabolism > Glycan biosynthesis and metabolism
